Organism: Succinivibrio dextrinosolvens. Proteins placed by automatic annotation (unreviewed entries).

Sub-pathway: AMP from ADP
Step 1 of 1: adenylate kinase (EC 2.7.4.3). Genes: adk (SAMN04487865_100325, A0A662ZAB1)
  AMP + ATP = 2 ADP [RHEA:12973]

Sub-pathway: AMP from adenine
Step 1 of 1: adenine phosphoribosyltransferase (EC 2.4.2.7). Genes: apt (SAMN04487865_10694, A0A662ZC60)
  AMP + diphosphate = 5-phospho-alpha-D-ribose 1-diphosphate + adenine [RHEA:16609]

Pathway: AMP biosynthesis via salvage pathway (purine metabolism) in Succinivibrio dextrinosolvens.
